Glyoxylate cycle in Ruegeria intermedia

Class: Carbohydrate metabolism. Proteins placed by automatic annotation (unreviewed entries).

Sub-pathway: (S)-malate from isocitrate
Step 2 of 2: malate synthase (EC 2.3.3.9). Genes: glcB (SAMN05444279_103209, A0A1M4U7G0)
  glyoxylate + acetyl-CoA + H2O = (S)-malate + CoA + H(+) [RHEA:18181]
